L-homocysteine biosynthesis in Gluconacetobacter tumulicola

Class: Amino-acid biosynthesis. Proteins placed by automatic annotation (unreviewed entries).

Sub-pathway: L-homocysteine from S-adenosyl-L-homocysteine
Step 1 of 1: adenosylhomocysteinase (EC 3.13.2.1). Genes: ahcY (HLH29_15085, A0A7W4PAV1)
  S-adenosyl-L-homocysteine + H2O = L-homocysteine + adenosine [RHEA:21708]
